Tyrosine, Tryptophan, and Phenylalanine Metabolism in Ornithinibacillus contaminans DSM 22953
Subsystem of EMBL GEMs Ornithinibacillus contaminans DSM 22953, a genome-scale metabolic model of Ornithinibacillus contaminans DSM 22953. It holds 12 reactions and 8 genes.
The model file names no subsystems; reactions are grouped by the subsystem or pathway that their identifiers have in BiGG, VMH, KEGG or MetaCyc, so a group may be only a fragment of its pathway.

1. 3-deoxy-D-arabino-heptulosonate 7-phosphate synthetase (DDPA), EC 2.5.1.54
   D-Erythrose 4-phosphate + H2O + Phosphoenolpyruvate => 2-Dehydro-3-deoxy-D-arabino-heptonate 7-phosphate + Phosphate  (cytosol)
   Genes: WP_047981562.1

2. 3-dehydroquinate synthase (DHQS), EC 4.2.3.4
   2-Dehydro-3-deoxy-D-arabino-heptonate 7-phosphate => 3-Dehydroquinate + Phosphate  (cytosol)
   Genes: WP_047979928.1 or WP_047980048.1

3. 3-dehydroquinate dehydratase, irreversible (DHQTi), EC 4.2.1.10
   3-Dehydroquinate => 3-Dehydroshikimate + H2O  (cytosol)
   Genes: WP_047981120.1

4. Shikimate dehydrogenase (SHK3Dr), EC 1.1.1.282
   3-Dehydroshikimate + H+ + Nicotinamide adenine dinucleotide phosphate - reduced <=> Nicotinamide adenine dinucleotide phosphate + Shikimate  (cytosol)
   Genes: WP_047981432.1

5. Shikimate kinase (SHKK), EC 2.7.1.71
   ATP + Shikimate => ADP + H+ + Shikimate 5-phosphate  (cytosol)
   Genes: WP_047979928.1

6. 3-phosphoshikimate 1-carboxyvinyltransferase (PSCVT), EC 2.5.1.19
   Phosphoenolpyruvate + Shikimate 5-phosphate <=> 5-O-(1-Carboxyvinyl)-3-phosphoshikimate + Phosphate  (cytosol)
   Genes: WP_047980049.1

7. Chorismate synthase (CHORS), EC 4.2.3.5
   5-O-(1-Carboxyvinyl)-3-phosphoshikimate => Chorismate + Phosphate  (cytosol)
   Genes: WP_047980047.1

8. Chorismate mutase (CHORM), EC 5.4.99.5
   Chorismate => Prephenate  (cytosol)
   Genes: WP_047981562.1

9. Prephenate dehydrogenase (PPND), EC 1.3.1.12
   Nicotinamide adenine dinucleotide + Prephenate => 3-(4-Hydroxyphenyl)pyruvate + CO2 + Nicotinamide adenine dinucleotide - reduced  (cytosol)

10. Tyrosine transaminase (TYRTA), EC 2.6.1.1, 2.6.1.5, 2.6.1.57
   2-Oxoglutarate + L-Tyrosine <=> 3-(4-Hydroxyphenyl)pyruvate + L-Glutamate  (cytosol)
   Genes: WP_047981833.1

11. Phenylalanine transaminase (PHETA1), EC 2.6.1.9
   2-Oxoglutarate + L-Phenylalanine <=> L-Glutamate + Phenylpyruvate  (cytosol)
   Genes: WP_047981833.1

12. Indolepyruvate ferredoxin oxidoreductase (phenylpyvurate) (IOR2b)
   Coenzyme A + Phenylpyruvate + Ferredoxin (oxidized form 4:2) <=> CO2 + H+ + Phenylacetyl-CoA + Ferredoxin (reduced form 4:2)  (cytosol)

Genes: WP_047981562.1, WP_047980047.1, WP_047979928.1, WP_047980048.1, WP_047981120.1, WP_047981833.1, WP_047980049.1, WP_047981432.1